Vesicle trafficking > multi-pathway trafficking regulation > vesicle tethering > GARP/EARP complexes
Chenopodium quinoa, MapMan bin assignment (MapMan store resource 546)

Identifier: 22.5.2.8
Parent bin: Vesicle trafficking > multi-pathway trafficking regulation > vesicle tethering
Child terms with annotated genes: Vesicle trafficking > multi-pathway trafficking regulation > vesicle tethering > GARP/EARP complexes > component VPS51/UNH (2); Vesicle trafficking > multi-pathway trafficking regulation > vesicle tethering > GARP/EARP complexes > component VPS52/POK (2); Vesicle trafficking > multi-pathway trafficking regulation > vesicle tethering > GARP/EARP complexes > component VPS53/HIT1 (2); Vesicle trafficking > multi-pathway trafficking regulation > vesicle tethering > GARP/EARP complexes > GARP-specific component VPS54 (2); Vesicle trafficking > multi-pathway trafficking regulation > vesicle tethering > GARP/EARP complexes > EARP-specific component Syndetin-like (2)

Vesicle trafficking > multi-pathway trafficking regulation > vesicle tethering > GARP/EARP complexes > component VPS51/UNH (2):
aur62011807-ra aur62024653-ra

Vesicle trafficking > multi-pathway trafficking regulation > vesicle tethering > GARP/EARP complexes > component VPS52/POK (2):
- aur62011839-ra
- aur62024682-ra

Vesicle trafficking > multi-pathway trafficking regulation > vesicle tethering > GARP/EARP complexes > component VPS53/HIT1 (2):
aur62022296-ra, aur62023891-ra

Vesicle trafficking > multi-pathway trafficking regulation > vesicle tethering > GARP/EARP complexes > GARP-specific component VPS54 (2):
- aur62005919-ra
- aur62028144-ra

Vesicle trafficking > multi-pathway trafficking regulation > vesicle tethering > GARP/EARP complexes > EARP-specific component Syndetin-like (2):
- aur62024038-ra
- aur62041305-ra
